# Cell wall organisation > cell wall proteins > expansin activities > beta-class expansin

Organism: Solanum lycopersicum
Source: MapMan bin assignment (PLAZA 5.0)

Genes assigned to this bin (2):
- LOC101261071 (expansin-B3)
- LOC101266043 (expansin-B3)

Identifier: 21.4.2.3
Parent bin: Cell wall organisation > cell wall proteins > expansin activities
